L-asparagine biosynthesis in Nyctibius grandis

Class: Amino-acid biosynthesis. Proteins placed by automatic annotation (unreviewed entries).

Sub-pathway: L-asparagine from L-aspartate (L-Gln route)
Step 1 of 1: asparagine synthase (glutamine-hydrolyzing) (EC 6.3.5.4). Genes: Asns (NYCGRA_R01528, A0A7L2GP82)
  L-aspartate + L-glutamine + ATP + H2O = L-asparagine + L-glutamate + AMP + diphosphate + H(+) [RHEA:12228]
